A KEGG organism pathway
Organism: Alicyclobacillus sp. SO9 (Prokaryotes > Bacteria > Bacilli > Alicyclobacillus)
Projected from a reference pathway through KEGG orthologs, so not all of it need apply to this organism.
Only part of this genome's gene assignments is listed here.

Reactions:
2-Hydroxy-2,4-pentadienoate => 4-Hydroxy-2-oxopentanoate. 2-Hydroxy-2,4-pentadienoate + H2O <=> 4-Hydroxy-2-oxopentanoate (R02601, EC 4.2.1.80). Catalysed by 2-keto-4-pentenoate hydratase: GI364_17550.
Phenylacetyl-CoA => 2-(1,2-Epoxy-1,2-dihydrophenyl)acetyl-CoA. Phenylacetyl-CoA + Oxygen + NADPH + H+ <=> 2-(1,2-Epoxy-1,2-dihydrophenyl)acetyl-CoA + H2O + NADP+ (R09838, EC 1.14.13.149). Catalysed by ring-1,2-phenylacetyl-CoA epoxidase subunit PaaA: paaA (GI364_12730); ring-1,2-phenylacetyl-CoA epoxidase subunit PaaB: paaH (GI364_12725); ring-1,2-phenylacetyl-CoA epoxidase subunit PaaC: paaC (GI364_12720); ring-1,2-phenylacetyl-CoA epoxidase subunit PaaD: paaJ (GI364_12715).
Phenylacetyl-CoA => Phenylacetic acid. Phenylacetyl-CoA + H2O <=> Phenylacetic acid + CoA (R09840, EC 3.1.2.-). Catalysed by acyl-CoA thioesterase: paaI (GI364_19545).
2-Phenylacetamide => Phenylacetic acid. 2-Phenylacetamide + H2O <=> Phenylacetic acid + Ammonia (R02540, EC 3.5.1.4). Catalysed by amidase: GI364_06925.

Name of this pathway: Phenylalanine metabolism - Alicyclobacillus sp. SO9
KEGG pathway alic00360
Class: Metabolism > Amino acid metabolism
